One subsystem of AGORA2 Haemophilus haemolyticus HK386, a genome-scale metabolic model of Haemophilus haemolyticus HK386, version 2.01: 15 reactions and 19 genes.
Reactions are grouped by the subsystem they have in other AGORA2 strains.

1. 5-Hydroxy-L-Tryptophan Decarboxy-Lyase, EC 4.1.1.28
   5-hydroxy-L-tryptophan + H+ -> CO2 + Serotonin  (cytoplasm)
   Genes: WP_005644691.1 or HMPREF1053_RS05425

2. 5-Hydroxykynurenamine Decarboxy-Lyase, EC 4.1.1.28
   5-hydroxykynurenine + H+ -> 5-Hydroxykynurenamine + CO2  (cytoplasm)
   Genes: HMPREF1053_RS05425 or WP_005644691.1

3. anthranilate synthase, EC 4.1.3.27
   chorismate + L-glutamine -> anthranilate + L-glutamate + H+ + Pyruvate  (cytoplasm)
   Genes: 1095742.3.803_1.peg or 1095742.3.804_2.peg

4. anthranilate phosphoribosyltransferase, EC 2.4.2.18
   anthranilate + 5-Phospho-alpha-D-ribose 1-diphosphate -> Diphosphate + N-(5-Phospho-D-ribosyl)anthranilate  (cytoplasm)
   Genes: 1095742.3.806_5.peg

5. phosphoribosylanthranilate isomerase, EC 5.3.1.24
   N-(5-Phospho-D-ribosyl)anthranilate <-> 1-(2-Carboxyphenylamino)-1-deoxy-D-ribulose 5-phosphate  (cytoplasm)
   Genes: 1095742.3.807_9_6.peg

6. indole-3-glycerol-phosphate synthase, EC 4.1.1.48
   1-(2-Carboxyphenylamino)-1-deoxy-D-ribulose 5-phosphate + H+ -> C-(3-Indolyl)-glycerol 3-phosphate + CO2 + H2O  (cytoplasm)
   Genes: 1095742.3.807_9_6.peg

7. tryptophan synthase (indoleglycerol phosphate), EC 4.2.1.20
   C-(3-Indolyl)-glycerol 3-phosphate + L-serine -> Glyceraldehyde 3-phosphate + H2O + L-tryptophan  (cytoplasm)
   Genes: 1095742.3.423_11.peg or 1095742.3.424_10.peg

8. (1S,2R)-1-C-(indol-3-yl)glycerol 3-phosphate, EC 4.2.1.20
   C-(3-Indolyl)-glycerol 3-phosphate <-> Glyceraldehyde 3-phosphate + Indole  (cytoplasm)
   Genes: HMPREF1053_RS06400 and HMPREF1053_RS06405

9. tryptophan synthase (indole), EC 4.2.1.122, 4.2.1.20
   Indole + L-serine -> H2O + L-tryptophan  (cytoplasm)
   Genes: HMPREF1053_RS06400 and HMPREF1053_RS06405

10. L-Tryptophan Decarboxy-Lyase, EC 4.1.1.28
   H+ + L-tryptophan -> CO2 + Tryptamine  (cytoplasm)
   Genes: WP_005644691.1 or HMPREF1053_RS05425

11. anthranilate synthase 2, EC 4.1.3.27
   chorismate + Ammonium -> anthranilate + H2O + H+ + Pyruvate  (cytoplasm)
   Genes: HMPREF1053_RS04500 and HMPREF1053_RS04495

12. 5-(2-Formylethyl)-4,6-dihydroxypicolinate: NADP+ Oxidoreductase
   5-(beta-Formylethyl)-4,6-dihydroxypicolinate + H2O + NADP+ <-> 5-(beta-Carboxyethyl)-4,6-dihydroxypicolinate + 2 H+ + NADPH  (cytoplasm)
   Genes: WP_005644692.1 or HMPREF1053_RS06390 or HMPREF1053_RS08140 or WP_005644082.1

13. 5-(2-Formylethyl)-4,6-dihydroxypicolinate: NAD+ Oxidoreductase
   5-(beta-Formylethyl)-4,6-dihydroxypicolinate + H2O + NAD+ <-> 5-(beta-Carboxyethyl)-4,6-dihydroxypicolinate + 2 H+ + NADH  (cytoplasm)
   Genes: WP_005644082.1 or HMPREF1053_RS08140 or HMPREF1053_RS06390 or WP_005644692.1

14. Catalase, EC 1.11.1.6
   2 3-hydroxyanthranilate + 4 O2 -> Cinnavalininate + 2 Hydrogen peroxide + 4 H+ + 2 superoxide  (cytoplasm)
   Genes: WP_005644481.1 or HMPREF1053_RS07560

15. Picolinic Acid Decarboxylase, EC 4.1.1.45
   cis,cis-2-amino-3-(3-oxoprop-1-enyl)but-2-enedioate + H+ -> 2-aminomuconate 6-semialdehyde(1-) + CO2  (cytoplasm)
   Genes: WP_005644347.1

Genes: WP_005644691.1, HMPREF1053_RS05425, 1095742.3.806_5.peg, 1095742.3.803_1.peg, 1095742.3.804_2.peg, HMPREF1053_RS04500, HMPREF1053_RS04495, WP_005644692.1, HMPREF1053_RS06390, HMPREF1053_RS08140, WP_005644082.1, WP_005644481.1, HMPREF1053_RS07560, 1095742.3.807_9_6.peg, WP_005644347.1, 1095742.3.423_11.peg, 1095742.3.424_10.peg, HMPREF1053_RS06400, HMPREF1053_RS06405

Subsystem: Tryptophan metabolism